5-phospho-alpha-D-ribose 1-diphosphate biosynthesis in Halogranum rubrum

Class: Metabolic intermediate biosynthesis. Proteins placed by automatic annotation (unreviewed entries).

Sub-pathway: 5-phospho-alpha-D-ribose 1-diphosphate from D-ribose 5-phosphate (route I)
Step 1 of 1: ribose-phosphate diphosphokinase (EC 2.7.6.1). Genes: prs (SAMN04487950_3146, A0A1I4GCU2)
  D-ribose 5-phosphate + ATP = 5-phospho-alpha-D-ribose 1-diphosphate + AMP + H(+) [RHEA:15609]
